pyruvate fermentation to propanoate I in Ectocarpus crouaniorum
Subsystem of 16bestgem Ectocarpus crouaniorum 2c MALE, a genome-scale metabolic model of Ectocarpus crouaniorum. It holds 4 reactions and 23 genes.

1. (S)-Malate hydro-lyase (FUMHYDR-RXN)
   (S)-malate <=> fumarate + H2O  (cytosol)
   Genes: (E_crouaniorum_2c_M_contig13_2458_1) or (E_crouaniorum_2c_M_contig32_9901_1) or (E_crouaniorum_2c_M_contig34_10441_1) or (E_crouaniorum_2c_M_contig39_11417_1)

2. succinate dehydrogenase (ubiquinone) (R601-RXN)
   a menaquinol + fumarate <=> a menaquinone + succinate  (cytosol)
   Genes: (E_crouaniorum_2c_M_contig5_13724_1) or (E_crouaniorum_2c_M_contig16_3346_1) or (E_crouaniorum_2c_M_contig19_4624_1) or (E_crouaniorum_2c_M_contig36_10946_1) or (E_crouaniorum_2c_M_contig2_5692_1)

3. (S)-malate:NAD+ oxidoreductase (MALATE-DEH-RXN)
   (S)-malate + NAD+ <=> oxaloacetate + NADH + H+  (cytosol)
   Genes: (E_crouaniorum_2c_M_contig4_12049_1) or (E_crouaniorum_2c_M_contig31_9759_1 and E_crouaniorum_2c_M_contig11_1734_1) or (E_crouaniorum_2c_M_contig10_1329_1) or (E_crouaniorum_2c_M_contig4_11618_1) or (E_crouaniorum_2c_M_contig31_9759_1) or (E_crouaniorum_2c_M_contig11_1734_1) or (E_crouaniorum_2c_M_contig22_6544_1)

4. (R)-2-Methyl-3-oxopropanoyl-CoA CoA-carbonylmutase (METHYLMALONYL-COA-MUT-RXN)
   (R)-methylmalonyl-CoA <=> succinyl-CoA  (cytosol)
   Genes: (E_crouaniorum_2c_M_contig15_3256_1) or (E_crouaniorum_2c_M_contig9_17680_1) or (E_crouaniorum_2c_M_contig21_6113_1) or (E_crouaniorum_2c_M_contig53_14723_1) or (E_crouaniorum_2c_M_contig24_7348_1) or (E_crouaniorum_2c_M_contig32_9943_1) or (E_crouaniorum_2c_M_contig18_4405_1) or (E_crouaniorum_2c_M_contig25_7476_1)